Glycolysis in Pedobacter kyonggii

Class: Carbohydrate degradation. Proteins placed by automatic annotation (unreviewed entries).

Sub-pathway: D-glyceraldehyde 3-phosphate and glycerone phosphate from D-glucose
Step 2 of 4: glucose-6-phosphate isomerase (EC 5.3.1.9). Genes: pgi (EYS08_12460, A0A4V2JGS8)
  alpha-D-glucose 6-phosphate = beta-D-fructose 6-phosphate [RHEA:11816]
Step 3 of 4: 6-phosphofructokinase (EC 2.7.1.11). Genes: pfkA (EYS08_20630, A0A4Q9H8G1), pfkA (EYS08_11325, A0A4Q9HDI1)
  beta-D-fructose 6-phosphate + ATP = beta-D-fructose 1,6-bisphosphate + ADP + H(+) [RHEA:16109]
Step 4 of 4: fructose-bisphosphate aldolase (EC 4.1.2.13). Genes: fbaA (EYS08_20030, A0A4Q9H8K8)
  beta-D-fructose 1,6-bisphosphate = D-glyceraldehyde 3-phosphate + dihydroxyacetone phosphate [RHEA:14729]

Sub-pathway: D-glyceraldehyde 3-phosphate from glycerone phosphate
Step 1 of 1: triose-phosphate isomerase (EC 5.3.1.1). Genes: tpiA (EYS08_17695, A0A4Q9H9H3)
  D-glyceraldehyde 3-phosphate = dihydroxyacetone phosphate [RHEA:18585]

Sub-pathway: pyruvate from D-glyceraldehyde 3-phosphate
Step 2 of 5: phosphoglycerate kinase (EC 2.7.2.3). Genes: pgk (EYS08_11610, A0A4V2JGV5)
  (2R)-3-phosphoglycerate + ATP = (2R)-3-phospho-glyceroyl phosphate + ADP [RHEA:14801]
Step 3 of 5: phosphoglycerate mutase (2,3-diphosphoglycerate-dependent) (EC 5.4.2.11); phosphoglycerate mutase (2,3-diphosphoglycerate-independent) (EC 5.4.2.12). Genes: gpmI (EYS08_21270, A0A4V2JGC6)
  (2R)-2-phosphoglycerate = (2R)-3-phosphoglycerate [RHEA:15901]
Step 4 of 5: phosphopyruvate hydratase (EC 4.2.1.11). Genes: eno (EYS08_10480, A0A4Q9HD12)
  (2R)-2-phosphoglycerate = phosphoenolpyruvate + H2O [RHEA:10164]
Step 5 of 5: pyruvate kinase (EC 2.7.1.40). Genes: pyk (EYS08_22590, A0A4V6MTT7)
  pyruvate + ATP = phosphoenolpyruvate + ADP + H(+) [RHEA:18157]
